Organism: Allium sativum
Source: MapMan bin assignment (PLAZA 5.0)

Genes assigned to this bin (2):
- Asa0G03902
- Asa0G05227

MapMan bin: Protein biosynthesis > organelle machinery > mitochondrial ribosome > small ribosomal subunit proteome > component mtRPS14
Identifier: 17.7.1.2.12
Parent bin: Protein biosynthesis > organelle machinery > mitochondrial ribosome > small ribosomal subunit proteome
